L-threonine biosynthesis in Embleya hyalina

Class: Amino-acid biosynthesis. Proteins placed by automatic annotation (unreviewed entries).

Sub-pathway: L-threonine from L-aspartate
Step 1 of 5: aspartate kinase (EC 2.7.2.4). Genes: lysC (EHYA_00119, A0A401YCZ0), EHYA_04850 (A0A401YRC7)
  L-aspartate + ATP = 4-phospho-L-aspartate + ADP [RHEA:23776]
Step 2 of 5: aspartate-semialdehyde dehydrogenase (EC 1.2.1.11). Genes: asd (EHYA_04851, A0A401YRE0)
  L-aspartate 4-semialdehyde + phosphate + NADP(+) = 4-phospho-L-aspartate + NADPH + H(+) [RHEA:24284]
Step 3 of 5: homoserine dehydrogenase (EC 1.1.1.3). Genes: EHYA_02845 (A0A401YKQ6)
  L-homoserine + NAD(+) = L-aspartate 4-semialdehyde + NADH + H(+) [RHEA:15757]
  L-homoserine + NADP(+) = L-aspartate 4-semialdehyde + NADPH + H(+) [RHEA:15761]
Step 4 of 5: homoserine kinase (EC 2.7.1.39). Genes: thrB_1 (EHYA_02843, A0A401YKN2)
  L-homoserine + ATP = O-phospho-L-homoserine + ADP + H(+) [RHEA:13985]
Step 5 of 5: threonine synthase (EC 4.2.3.1). Genes: EHYA_02844 (A0A401YKP3)
  O-phospho-L-homoserine + H2O = L-threonine + phosphate [RHEA:10840]
